Clusters of the STRING functional association network
Organism: Acinetobacter towneri
Each line gives the genes, then the name.

OFE44588.1 (Hypothetical protein); OFE44589.1 (Bile acid:sodium symporter); OFE44590.1 (Bile acid:sodium symporter); prmA (Ribosomal protein L11 methyltransferase); OFE44592.1 (Hypothetical protein); OFE44593.1 (DNA-binding protein); dusB (tRNA dihydrouridine synthase DusB); BJN41_00680 (Pyocin activator protein PrtN); OFE44676.1 (Phosphoserine phosphatase); trmL (tRNA (uridine(34)/cytosine(34)/5- carboxymethylaminomethyluridine(34)-); serS (serine--tRNA ligase); ppnP (Hypothetical protein); rlmB (23S rRNA (guanosine(2251)-2'-O)-methyltransferase RlmB); OFE43499.1 (Hypothetical protein); yacG (DNA gyrase inhibitor YacG); OFE43476.1 (SAM-dependent methyltransferase); OFE43477.1 (Flavoprotein); dusC (tRNA-dihydrouridine synthase C); rlmD (23S rRNA (uracil(1939)-C(5))-methyltransferase); OFE44519.1 (3'-5' exonuclease); OFE44521.1 (Hypothetical protein); trmB (tRNA (guanosine(46)-N7)-methyltransferase TrmB); OFE43237.1 (Transposase); OFE43239.1 (Hypothetical protein) -> Mixed, incl. RNA methyltransferase activity, and Bile acid:sodium symporter
OFE44588.1 (Hypothetical protein); OFE44589.1 (Bile acid:sodium symporter); OFE44590.1 (Bile acid:sodium symporter); prmA (Ribosomal protein L11 methyltransferase); OFE44592.1 (Hypothetical protein); OFE44593.1 (DNA-binding protein); dusB (tRNA dihydrouridine synthase DusB); BJN41_00680 (Pyocin activator protein PrtN); OFE44676.1 (Phosphoserine phosphatase); trmL (tRNA (uridine(34)/cytosine(34)/5- carboxymethylaminomethyluridine(34)-); serS (serine--tRNA ligase); yacG (DNA gyrase inhibitor YacG); OFE43476.1 (SAM-dependent methyltransferase); OFE43477.1 (Flavoprotein); dusC (tRNA-dihydrouridine synthase C); rlmD (23S rRNA (uracil(1939)-C(5))-methyltransferase); OFE44519.1 (3'-5' exonuclease); OFE44521.1 (Hypothetical protein); trmB (tRNA (guanosine(46)-N7)-methyltransferase TrmB) -> Mixed, incl. tRNA methyltransferase activity, and Bile acid:sodium symporter
OFE44588.1 (Hypothetical protein); OFE44589.1 (Bile acid:sodium symporter); OFE44590.1 (Bile acid:sodium symporter); prmA (Ribosomal protein L11 methyltransferase); OFE44592.1 (Hypothetical protein); OFE44593.1 (DNA-binding protein); dusB (tRNA dihydrouridine synthase DusB); BJN41_00680 (Pyocin activator protein PrtN); OFE44676.1 (Phosphoserine phosphatase); dusC (tRNA-dihydrouridine synthase C) -> Mixed, incl. Bile acid:sodium symporter, and tRNA-dihydrouridine synthase
OFE44588.1 (Hypothetical protein); OFE44589.1 (Bile acid:sodium symporter); OFE44590.1 (Bile acid:sodium symporter); prmA (Ribosomal protein L11 methyltransferase); OFE44592.1 (Hypothetical protein) -> Bile acid:sodium symporter, and Protein methyltransferase activity
atpC (F0F1 ATP synthase subunit epsilon); atpD (F0F1 ATP synthase subunit beta); atpG (F0F1 ATP synthase subunit gamma); atpA (F0F1 ATP synthase subunit alpha); atpH (F0F1 ATP synthase subunit delta); atpF (F0F1 ATP synthase subunit B); atpE (F0F1 ATP synthase subunit C); atpB (F0F1 ATP synthase subunit A) -> ATP synthesis
OFE44593.1 (DNA-binding protein); dusB (tRNA dihydrouridine synthase DusB); BJN41_00680 (Pyocin activator protein PrtN); OFE44676.1 (Phosphoserine phosphatase); dusC (tRNA-dihydrouridine synthase C) -> tRNA-dihydrouridine synthase, and Response to peptide
trmL (tRNA (uridine(34)/cytosine(34)/5- carboxymethylaminomethyluridine(34)-); serS (serine--tRNA ligase); yacG (DNA gyrase inhibitor YacG); OFE43476.1 (SAM-dependent methyltransferase); OFE43477.1 (Flavoprotein); trmB (tRNA (guanosine(46)-N7)-methyltransferase TrmB) -> Mixed, incl. Methyltransferase complex, and Enzyme inhibitor activity
ppnP (Hypothetical protein); rlmB (23S rRNA (guanosine(2251)-2'-O)-methyltransferase RlmB); OFE43499.1 (Hypothetical protein); OFE43237.1 (Transposase); OFE43239.1 (Hypothetical protein) -> Mixed, incl. rRNA 2-O-methylation, and Thymidine phosphorylase activity
OFE44603.1 (Alpha/beta hydrolase); OFE44055.1 (Serine/threonine protein phosphatase); lgt (Prolipoprotein diacylglyceryl transferase); OFE44057.1 (Hypothetical protein); OFE44060.1 (Hypothetical protein); OFE44061.1 (META domain-containing protein); OFE43264.1 (Hypothetical protein); OFE43266.1 (Hypothetical protein); OFE43268.1 (Hypothetical protein); OFE43299.1 (Septum formation protein Maf); OFE43269.1 (Cupin) -> Mostly uncharacterized, incl. Maf-like protein, and Lipoprotein metabolic process
OFE44603.1 (Alpha/beta hydrolase); OFE44055.1 (Serine/threonine protein phosphatase); lgt (Prolipoprotein diacylglyceryl transferase); OFE44057.1 (Hypothetical protein); OFE44060.1 (Hypothetical protein); OFE44061.1 (META domain-containing protein) -> Mixed, incl. Lipoprotein metabolic process, and Domain of unknown function DUF4105
OFE43264.1 (Hypothetical protein); OFE43266.1 (Hypothetical protein); OFE43268.1 (Hypothetical protein); OFE43299.1 (Septum formation protein Maf); OFE43269.1 (Cupin) -> Mixed, incl. Maf-like protein, and 2-oxoglutarate-dependent dioxygenase activity
OFE44712.1 (Two-component sensor histidine kinase); OFE44713.1 (DNA-binding response regulator); OFE44759.1 (Histidine kinase); OFE44771.1 (GGDEF domain-containing protein); OFE44808.1 (DNA-binding response regulator PmrA); OFE44809.1 (Two-component sensor histidine kinase); OFE44858.1 (Hybrid sensor histidine kinase/response regulator); OFE44859.1 (Chemotaxis protein); OFE44860.1 (Twitching motility protein PilT); OFE44861.1 (Two-component system response regulator); OFE44862.1 (Pilus assembly protein PilG); OFE44028.1 (Diguanylate cyclase); OFE44212.1 (RNA-binding transcriptional accessory protein); OFE44213.1 (Hypothetical protein); OFE44214.1 (Two-component system response regulator OmpR); OFE44215.1 (Two-component sensor histidine kinase); OFE44234.1 (DNA-binding response regulator); OFE43841.1 (Two-component sensor histidine kinase); OFE43842.1 (Response regulator in two-component regulatory system with CusS); OFE43652.1 (GGDEF domain-containing protein); OFE43653.1 (Hypothetical protein); OFE42418.1 (Phosphate regulon sensor histidine kinase PhoR); OFE42419.1 (Phosphate regulon transcriptional regulatory protein PhoB); OFE43366.1 (PAS domain-containing sensor histidine kinase); ntrC (Nitrogen regulation protein NR(I)); OFE44417.1 (DNA-binding response regulator); OFE44418.1 (Two-component sensor histidine kinase); OFE44436.1 (Diguanylate phosphodiesterase); OFE44502.1 (Hemerythrin); OFE44506.1 (Two-component sensor histidine kinase); OFE44511.1 (Sensor domain-containing diguanylate cyclase); OFE44522.1 (Hybrid sensor histidine kinase/response regulator); OFE43183.1 (D-alanyl-D-alanine endopeptidase); sirA (In Escherichia coli the protein UvrY is part of a two-component system); OFE43185.1 (Histidine kinase); OFE43186.1 (Sigma-54-dependent Fis family transcriptional regulator); OFE43270.1 (ATP-binding protein); OFE43271.1 (DNA-binding response regulator); OFE42990.1 (GGDEF domain-containing protein); OFE42991.1 (Quercetin 2,3-dioxygenase); OFE42999.1 (Hybrid sensor histidine kinase/response regulator); OFE43004.1 (GGDEF domain-containing protein); OFE42808.1 (DNA-binding response regulator); OFE42722.1 (Hypothetical protein); OFE42723.1 (Hypothetical protein); OFE42724.1 (Two-component sensor histidine kinase); OFE42725.1 (Hypothetical protein); OFE42568.1 (Histidine kinase); OFE42558.1 (Response regulator); rrf (5S ribosomal RNA); BJN41_14150 (IS481 family transposase); OFE42500.1 (Hypothetical protein) -> Phosphorelay signal transduction system, and GGDEF domain
OFE44712.1 (Two-component sensor histidine kinase); OFE44713.1 (DNA-binding response regulator); OFE44759.1 (Histidine kinase); OFE44771.1 (GGDEF domain-containing protein); OFE44808.1 (DNA-binding response regulator PmrA); OFE44809.1 (Two-component sensor histidine kinase); OFE44858.1 (Hybrid sensor histidine kinase/response regulator); OFE44859.1 (Chemotaxis protein); OFE44860.1 (Twitching motility protein PilT); OFE44861.1 (Two-component system response regulator); OFE44862.1 (Pilus assembly protein PilG); OFE44028.1 (Diguanylate cyclase); OFE44212.1 (RNA-binding transcriptional accessory protein); OFE44213.1 (Hypothetical protein); OFE44214.1 (Two-component system response regulator OmpR); OFE44215.1 (Two-component sensor histidine kinase); OFE44234.1 (DNA-binding response regulator); OFE43841.1 (Two-component sensor histidine kinase); OFE43842.1 (Response regulator in two-component regulatory system with CusS); OFE43652.1 (GGDEF domain-containing protein); OFE43653.1 (Hypothetical protein); OFE42418.1 (Phosphate regulon sensor histidine kinase PhoR); OFE42419.1 (Phosphate regulon transcriptional regulatory protein PhoB); OFE43366.1 (PAS domain-containing sensor histidine kinase); ntrC (Nitrogen regulation protein NR(I)); OFE44417.1 (DNA-binding response regulator); OFE44418.1 (Two-component sensor histidine kinase); OFE44436.1 (Diguanylate phosphodiesterase); OFE44506.1 (Two-component sensor histidine kinase); OFE44511.1 (Sensor domain-containing diguanylate cyclase); OFE44522.1 (Hybrid sensor histidine kinase/response regulator); OFE43183.1 (D-alanyl-D-alanine endopeptidase); sirA (In Escherichia coli the protein UvrY is part of a two-component system); OFE43185.1 (Histidine kinase); OFE43186.1 (Sigma-54-dependent Fis family transcriptional regulator); OFE43270.1 (ATP-binding protein); OFE43271.1 (DNA-binding response regulator); OFE42999.1 (Hybrid sensor histidine kinase/response regulator); OFE43004.1 (GGDEF domain-containing protein); OFE42808.1 (DNA-binding response regulator); OFE42722.1 (Hypothetical protein); OFE42723.1 (Hypothetical protein); OFE42724.1 (Two-component sensor histidine kinase); OFE42725.1 (Hypothetical protein); OFE42568.1 (Histidine kinase); OFE42558.1 (Response regulator); rrf (5S ribosomal RNA) -> Phosphorelay signal transduction system, and GGDEF domain
OFE44712.1 (Two-component sensor histidine kinase); OFE44713.1 (DNA-binding response regulator); OFE44759.1 (Histidine kinase); OFE44771.1 (GGDEF domain-containing protein); OFE44808.1 (DNA-binding response regulator PmrA); OFE44809.1 (Two-component sensor histidine kinase); OFE44858.1 (Hybrid sensor histidine kinase/response regulator); OFE44859.1 (Chemotaxis protein); OFE44860.1 (Twitching motility protein PilT); OFE44861.1 (Two-component system response regulator); OFE44862.1 (Pilus assembly protein PilG); OFE44028.1 (Diguanylate cyclase); OFE44234.1 (DNA-binding response regulator); OFE43841.1 (Two-component sensor histidine kinase); OFE43842.1 (Response regulator in two-component regulatory system with CusS); OFE43652.1 (GGDEF domain-containing protein); OFE43653.1 (Hypothetical protein); OFE42418.1 (Phosphate regulon sensor histidine kinase PhoR); OFE42419.1 (Phosphate regulon transcriptional regulatory protein PhoB); OFE43366.1 (PAS domain-containing sensor histidine kinase); ntrC (Nitrogen regulation protein NR(I)); OFE44417.1 (DNA-binding response regulator); OFE44418.1 (Two-component sensor histidine kinase); OFE44436.1 (Diguanylate phosphodiesterase); OFE44506.1 (Two-component sensor histidine kinase); OFE44511.1 (Sensor domain-containing diguanylate cyclase); OFE44522.1 (Hybrid sensor histidine kinase/response regulator); OFE43183.1 (D-alanyl-D-alanine endopeptidase); sirA (In Escherichia coli the protein UvrY is part of a two-component system); OFE43185.1 (Histidine kinase); OFE43186.1 (Sigma-54-dependent Fis family transcriptional regulator); OFE43270.1 (ATP-binding protein); OFE43271.1 (DNA-binding response regulator); OFE42999.1 (Hybrid sensor histidine kinase/response regulator); OFE43004.1 (GGDEF domain-containing protein); OFE42808.1 (DNA-binding response regulator); OFE42568.1 (Histidine kinase); OFE42558.1 (Response regulator); rrf (5S ribosomal RNA) -> Phosphorelay signal transduction system, and GGDEF domain
OFE44712.1 (Two-component sensor histidine kinase); OFE44713.1 (DNA-binding response regulator); OFE44759.1 (Histidine kinase); OFE44771.1 (GGDEF domain-containing protein); OFE44808.1 (DNA-binding response regulator PmrA); OFE44809.1 (Two-component sensor histidine kinase); OFE44858.1 (Hybrid sensor histidine kinase/response regulator); OFE44859.1 (Chemotaxis protein); OFE44860.1 (Twitching motility protein PilT); OFE44861.1 (Two-component system response regulator); OFE44862.1 (Pilus assembly protein PilG); OFE44028.1 (Diguanylate cyclase); OFE44234.1 (DNA-binding response regulator); OFE43841.1 (Two-component sensor histidine kinase); OFE43842.1 (Response regulator in two-component regulatory system with CusS); OFE43652.1 (GGDEF domain-containing protein); OFE43653.1 (Hypothetical protein); OFE42418.1 (Phosphate regulon sensor histidine kinase PhoR); OFE42419.1 (Phosphate regulon transcriptional regulatory protein PhoB); OFE43366.1 (PAS domain-containing sensor histidine kinase); ntrC (Nitrogen regulation protein NR(I)); OFE44417.1 (DNA-binding response regulator); OFE44418.1 (Two-component sensor histidine kinase); OFE44436.1 (Diguanylate phosphodiesterase); OFE44506.1 (Two-component sensor histidine kinase); OFE44511.1 (Sensor domain-containing diguanylate cyclase); OFE44522.1 (Hybrid sensor histidine kinase/response regulator); OFE43185.1 (Histidine kinase); OFE43186.1 (Sigma-54-dependent Fis family transcriptional regulator); OFE42999.1 (Hybrid sensor histidine kinase/response regulator); OFE42568.1 (Histidine kinase); OFE42558.1 (Response regulator); rrf (5S ribosomal RNA) -> Phosphorelay signal transduction system, and GGDEF domain
OFE44712.1 (Two-component sensor histidine kinase); OFE44713.1 (DNA-binding response regulator); OFE44759.1 (Histidine kinase); OFE44771.1 (GGDEF domain-containing protein); OFE44808.1 (DNA-binding response regulator PmrA); OFE44809.1 (Two-component sensor histidine kinase); OFE44858.1 (Hybrid sensor histidine kinase/response regulator); OFE44859.1 (Chemotaxis protein); OFE44860.1 (Twitching motility protein PilT); OFE44861.1 (Two-component system response regulator); OFE44862.1 (Pilus assembly protein PilG); OFE44028.1 (Diguanylate cyclase); OFE44234.1 (DNA-binding response regulator); OFE43841.1 (Two-component sensor histidine kinase); OFE43842.1 (Response regulator in two-component regulatory system with CusS); OFE43652.1 (GGDEF domain-containing protein); OFE43653.1 (Hypothetical protein); OFE42418.1 (Phosphate regulon sensor histidine kinase PhoR); OFE42419.1 (Phosphate regulon transcriptional regulatory protein PhoB); OFE44417.1 (DNA-binding response regulator); OFE44418.1 (Two-component sensor histidine kinase); OFE44436.1 (Diguanylate phosphodiesterase); OFE44506.1 (Two-component sensor histidine kinase); OFE44511.1 (Sensor domain-containing diguanylate cyclase); OFE44522.1 (Hybrid sensor histidine kinase/response regulator); OFE42999.1 (Hybrid sensor histidine kinase/response regulator); OFE42568.1 (Histidine kinase); OFE42558.1 (Response regulator) -> Phosphorelay signal transduction system, and GGDEF domain
OFE44759.1 (Histidine kinase); OFE44771.1 (GGDEF domain-containing protein); OFE44858.1 (Hybrid sensor histidine kinase/response regulator); OFE44859.1 (Chemotaxis protein); OFE44860.1 (Twitching motility protein PilT); OFE44861.1 (Two-component system response regulator); OFE44862.1 (Pilus assembly protein PilG); OFE43652.1 (GGDEF domain-containing protein); OFE43653.1 (Hypothetical protein); OFE44436.1 (Diguanylate phosphodiesterase); OFE44506.1 (Two-component sensor histidine kinase); OFE44511.1 (Sensor domain-containing diguanylate cyclase); OFE44522.1 (Hybrid sensor histidine kinase/response regulator); OFE42999.1 (Hybrid sensor histidine kinase/response regulator); OFE42568.1 (Histidine kinase); OFE42558.1 (Response regulator) -> Mixed, incl. GGDEF domain, and Taxis
OFE44759.1 (Histidine kinase); OFE44771.1 (GGDEF domain-containing protein); OFE43652.1 (GGDEF domain-containing protein); OFE43653.1 (Hypothetical protein); OFE44436.1 (Diguanylate phosphodiesterase); OFE44506.1 (Two-component sensor histidine kinase); OFE44511.1 (Sensor domain-containing diguanylate cyclase); OFE44522.1 (Hybrid sensor histidine kinase/response regulator); OFE42999.1 (Hybrid sensor histidine kinase/response regulator); OFE42568.1 (Histidine kinase) -> PAS domain, and Domain present in phytochromes and cGMP-specific phosphodiesterases.
OFE44759.1 (Histidine kinase); OFE44771.1 (GGDEF domain-containing protein); OFE43652.1 (GGDEF domain-containing protein); OFE44436.1 (Diguanylate phosphodiesterase); OFE42999.1 (Hybrid sensor histidine kinase/response regulator) -> PAS domain, and GAF domain
OFE44858.1 (Hybrid sensor histidine kinase/response regulator); OFE44859.1 (Chemotaxis protein); OFE44860.1 (Twitching motility protein PilT); OFE44861.1 (Two-component system response regulator); OFE44862.1 (Pilus assembly protein PilG) -> Taxis, and cheY-homologous receiver domain
OFE44712.1 (Two-component sensor histidine kinase); OFE44713.1 (DNA-binding response regulator); OFE44808.1 (DNA-binding response regulator PmrA); OFE44809.1 (Two-component sensor histidine kinase); OFE43841.1 (Two-component sensor histidine kinase); OFE43842.1 (Response regulator in two-component regulatory system with CusS) -> OmpR/PhoB-type DNA-binding domain, and His Kinase A (phosphoacceptor) domain
OFE43366.1 (PAS domain-containing sensor histidine kinase); ntrC (Nitrogen regulation protein NR(I)); OFE43185.1 (Histidine kinase); OFE43186.1 (Sigma-54-dependent Fis family transcriptional regulator); rrf (5S ribosomal RNA) -> Bacterial regulatory protein, Fis family, and PAS fold
rpoA (DNA-directed RNA polymerase subunit alpha); rpoZ (DNA-directed RNA polymerase subunit omega); greA (Transcription elongation factor GreA); rpoD (RNA polymerase sigma factor RpoD); rpoH (RNA polymerase factor sigma-32); OFE42340.1 (Transcriptional regulator Crp); rho (Transcription termination factor Rho); rpoC (DNA-directed RNA polymerase subunit beta); rpoB (DNA-directed RNA polymerase subunit beta); nusG (Transcription termination/antitermination protein NusG) -> Transcription, DNA-templated
OFE44120.1 (Toluene tolerance protein); OFE44121.1 (Toluene tolerance protein); OFE44122.1 (Mammalian cell entry protein); OFE44123.1 (ABC transporter permease); OFE44124.1 (Phospholipid ABC transporter ATP-binding protein MlaF); OFE43322.1 (Porin); OFE43151.1 (Carbon-nitrogen hydrolase); OFE43152.1 (Anti-anti-sigma factor); OFE43153.1 (Stage II sporulation protein E); OFE43154.1 (VacJ family lipoprotein) -> Phospholipid transport, and Anti-sigma factor antagonist activity
OFE44120.1 (Toluene tolerance protein); OFE44121.1 (Toluene tolerance protein); OFE44122.1 (Mammalian cell entry protein); OFE44123.1 (ABC transporter permease); OFE44124.1 (Phospholipid ABC transporter ATP-binding protein MlaF) -> Phospholipid transport
OFE43322.1 (Porin); OFE43151.1 (Carbon-nitrogen hydrolase); OFE43152.1 (Anti-anti-sigma factor); OFE43153.1 (Stage II sporulation protein E); OFE43154.1 (VacJ family lipoprotein) -> Mixed, incl. Nitrilase activity, and PPM-type phosphatase-like domain
rpoA (DNA-directed RNA polymerase subunit alpha); rpoZ (DNA-directed RNA polymerase subunit omega); rpoD (RNA polymerase sigma factor RpoD); rpoC (DNA-directed RNA polymerase subunit beta); rpoB (DNA-directed RNA polymerase subunit beta) -> RNA polymerase
OFE43337.1 (Adenylate/guanylate cyclase domain-containing protein); OFE43171.1 (NUDIX hydrolase); cpdA (Metallophosphatase); dksA (RNA polymerase-binding protein DksA); gluQ (tRNA glutamyl-Q(34) synthetase GluQRS); OFE43175.1 (Zinc-ribbon domain-containing protein) -> Mixed, incl. Regulation of proteolysis, and glutamyl-tRNA aminoacylation
BJN41_03795 (ISL3 family transposase); merA (mercury(II) reductase); OFE43860.1 (Mercury transport protein MerC); OFE43861.1 (Hypothetical protein); OFE43862.1 (Mercuric transport protein); OFE43863.1 (Hg(II)-responsive transcriptional regulator) -> Response to mercury ion, and Heavy-metal-associated, conserved site
OFE44609.1 (Universal stress protein); cynS (Cyanase); OFE43534.1 (Formate transporter); OFE43535.1 (Protein kinase); OFE42297.1 (Hypothetical protein); OFE42298.1 (Hypothetical protein); OFE42299.1 (AAA family ATPase); OFE42327.1 (Sodium-independent anion transporter); OFE43208.1 (Hypothetical protein); OFE42802.1 (Carbonic anhydrase); OFE42544.1 (Sodium-independent anion transporter); OFE42545.1 (Universal stress protein) -> Mixed, incl. STAS domain, and Protein kinase domain
cynS (Cyanase); OFE43534.1 (Formate transporter); OFE43535.1 (Protein kinase); OFE43208.1 (Hypothetical protein); OFE42802.1 (Carbonic anhydrase) -> Protein serine/threonine kinase activity, and Aquaporin-like
hemL (Glutamate-1-semialdehyde-2,1-aminomutase); OFE44129.1 (Oxygen-independent coproporphyrinogen III oxidase); OFE44130.1 (Coproporphyrinogen III oxidase); gltX (glutamate--tRNA ligase); hemA (glutamyl-tRNA reductase); cysG (uroporphyrinogen-III C-methyltransferase); OFE43655.1 (Hypothetical protein); OFE43656.1 (Murein L,D-transpeptidase); hemE (Uroporphyrinogen decarboxylase); OFE43658.1 (Hypothetical protein); OFE43659.1 (Hypothetical protein); OFE43769.1 (Hypothetical protein); OFE43660.1 (Diguanylate cyclase); OFE43550.1 (Delta-aminolevulinic acid dehydratase); OFE43587.1 (TIGR00701 family protein); hemH (Ferrochelatase); BJN41_08875 (Thioesterase); OFE43159.1 (Hypothetical protein); OFE43160.1 (uroporphyrinogen-III synthase); hemC (Hydroxymethylbilane synthase); OFE43162.1 (DNA-binding response regulator); OFE43163.1 (Alginate biosynthesis protein); OFE43224.1 (Oxidative damage protection protein); OFE42680.1 (FHA domain-containing protein); OFE42681.1 (Type II secretion system protein GspD); OFE42682.1 (General secretion pathway protein); OFE42683.1 (General secretion pathway protein); OFE42684.1 (DNA-binding protein) -> Mixed, incl. Heme biosynthetic process, and Regulation of cell motility
hemL (Glutamate-1-semialdehyde-2,1-aminomutase); OFE44129.1 (Oxygen-independent coproporphyrinogen III oxidase); OFE44130.1 (Coproporphyrinogen III oxidase); gltX (glutamate--tRNA ligase); hemA (glutamyl-tRNA reductase); cysG (uroporphyrinogen-III C-methyltransferase); hemE (Uroporphyrinogen decarboxylase); OFE43550.1 (Delta-aminolevulinic acid dehydratase); OFE43587.1 (TIGR00701 family protein); hemH (Ferrochelatase); BJN41_08875 (Thioesterase); OFE43159.1 (Hypothetical protein); OFE43160.1 (uroporphyrinogen-III synthase); hemC (Hydroxymethylbilane synthase); OFE43162.1 (DNA-binding response regulator); OFE43163.1 (Alginate biosynthesis protein); OFE43224.1 (Oxidative damage protection protein); OFE42680.1 (FHA domain-containing protein); OFE42681.1 (Type II secretion system protein GspD); OFE42682.1 (General secretion pathway protein); OFE42683.1 (General secretion pathway protein); OFE42684.1 (DNA-binding protein) -> Mixed, incl. Heme biosynthetic process, and Positive regulation of locomotion
hemL (Glutamate-1-semialdehyde-2,1-aminomutase); OFE44129.1 (Oxygen-independent coproporphyrinogen III oxidase); OFE44130.1 (Coproporphyrinogen III oxidase); gltX (glutamate--tRNA ligase); hemA (glutamyl-tRNA reductase); cysG (uroporphyrinogen-III C-methyltransferase); hemE (Uroporphyrinogen decarboxylase); OFE43550.1 (Delta-aminolevulinic acid dehydratase); OFE43587.1 (TIGR00701 family protein); hemH (Ferrochelatase); OFE43160.1 (uroporphyrinogen-III synthase); hemC (Hydroxymethylbilane synthase) -> Heme biosynthetic process
hemL (Glutamate-1-semialdehyde-2,1-aminomutase); cysG (uroporphyrinogen-III C-methyltransferase); OFE43550.1 (Delta-aminolevulinic acid dehydratase); OFE43160.1 (uroporphyrinogen-III synthase); hemC (Hydroxymethylbilane synthase) -> Porphyrin biosynthesis
OFE44129.1 (Oxygen-independent coproporphyrinogen III oxidase); OFE44130.1 (Coproporphyrinogen III oxidase); hemE (Uroporphyrinogen decarboxylase); OFE43587.1 (TIGR00701 family protein); hemH (Ferrochelatase) -> Heme biosynthetic process
BJN41_08875 (Thioesterase); OFE43159.1 (Hypothetical protein); OFE43162.1 (DNA-binding response regulator); OFE43163.1 (Alginate biosynthesis protein); OFE43224.1 (Oxidative damage protection protein); OFE42680.1 (FHA domain-containing protein); OFE42681.1 (Type II secretion system protein GspD); OFE42682.1 (General secretion pathway protein); OFE42683.1 (General secretion pathway protein); OFE42684.1 (DNA-binding protein) -> Mixed, incl. Positive regulation of locomotion, and NolW-like
